Fatty acid beta-oxidation in Pseudomonas cavernicola

Class: Lipid metabolism. Proteins placed by automatic annotation (unreviewed entries).

Member: enoyl-CoA hydratase (EC 4.2.1.17); 3-hydroxyacyl-CoA dehydrogenase (EC 1.1.1.35); 3-hydroxybutyryl-CoA epimerase (EC 5.1.2.3); Delta(3)-Delta(2)-enoyl-CoA isomerase (EC 5.3.3.8). Genes: fadB (D3879_10890, A0A418XMK8)
  a (3S)-3-hydroxyacyl-CoA = a (2E)-enoyl-CoA + H2O [RHEA:16105]
  a (3S)-3-hydroxyacyl-CoA + NAD(+) = a 3-oxoacyl-CoA + NADH + H(+) [RHEA:22432]
  a 4-saturated-(3S)-3-hydroxyacyl-CoA = a (3E)-enoyl-CoA + H2O [RHEA:20724]
  (3S)-3-hydroxybutanoyl-CoA = (3R)-3-hydroxybutanoyl-CoA [RHEA:21760]
  a (3E)-enoyl-CoA = a 4-saturated (2E)-enoyl-CoA [RHEA:45228]
  a (3Z)-enoyl-CoA = a 4-saturated (2E)-enoyl-CoA [RHEA:45900]
Member: long-chain-acyl-CoA dehydrogenase (EC 1.3.8.8); medium-chain acyl-CoA dehydrogenase (EC 1.3.8.7). Genes: D3879_23205 (A0A418X8G1)
  a long-chain 2,3-saturated fatty acyl-CoA + oxidized [electron-transfer flavoprotein] + H(+) = a long-chain (2E)-enoyl-CoA + reduced [electron-transfer flavoprotein] [RHEA:17721]
  a medium-chain 2,3-saturated fatty acyl-CoA + oxidized [electron-transfer flavoprotein] + H(+) = a medium-chain (2E)-enoyl-CoA + reduced [electron-transfer flavoprotein] [RHEA:14477]
Member: acetyl-CoA C-acyltransferase (EC 2.3.1.16). Genes: fadA (D3879_10885, A0A418XML5)
  an acyl-CoA + acetyl-CoA = a 3-oxoacyl-CoA + CoA [RHEA:21564]
Member: 3-hydroxyacyl-CoA dehydrogenase (EC 1.1.1.35). Genes: D3879_24135 (A0A418X8X8), D3879_09385 (A0A418XLU5)
  a (3S)-3-hydroxyacyl-CoA + NAD(+) = a 3-oxoacyl-CoA + NADH + H(+) [RHEA:22432]
Other members. Genes: D3879_23095 (A0A418X8Q6)
